Organism: Danio rerio

Inferred computationally, by protein orthology, from the curated human pathway; names of forms and residue numbers follow that pathway's proteins.

Steps (the source gives no order; links and order are inferred where one step's product is used by another):

Step 1. Dephosphorylated SMAD2/3 translocates to the cytosol
SMAD2,3 [nucleoplasm] -> SMAD2,3 [cytosol]
Where:
  SMAD2,3 = any of smad3a, SMAD2
Evidence (PubMed): 16751101
Next: step 2

Step 2. MAPK1 and MAPK3 phosphorylate SMAD2 and SMAD3
SMAD2,3 + 2 ATP -> p-S250-SMAD2,p-S208-SMAD3 + 2 ADP
Takes place in: cytosol
Catalysed by: p-ERK dimer, protein serine/threonine kinase activity (EC 2.7.11.-)
Where:
  p-S250-SMAD2,p-S208-SMAD3 = any of phospho-smad3a {O-phospho-L-serine at 208}, p-S250-SMAD2 (smad2)
  p-S250-SMAD2 (smad2): with O-phospho-L-serine at 250
  p-ERK dimer = any of p-T202, Y204 MAPK3 dimer, p-T185,Y187 MAPK1 dimer
  p-T202, Y204 MAPK3 dimer = complex of 2 p-T202,Y204-MAPK3 (mapk3)
  p-T202,Y204-MAPK3 (mapk3): with O-phospho-L-threonine at 202, O4'-phospho-L-tyrosine at 204
  p-T185,Y187 MAPK1 dimer = complex of 2 p-T185,Y187-MAPK1 (mapk1)
  p-T185,Y187-MAPK1 (mapk1): with O-phospho-L-threonine at 185, O4'-phospho-L-tyrosine at 187
Evidence (PubMed): 16156666, 10197981, 12193595, 29577978, 27153775
Follows, from another pathway: JAK1-activated RAF1 phosphorylates MAPKs

Step 3. Degradation of ubiquitinated SKI/SKIL
Ub-SKI/Ub-SKIL -> (degraded)
Takes place in: nucleoplasm
Where:
  Ub-SKI/Ub-SKIL = complex of Ubiquitin, SKI/SKIL
  Ubiquitin = any of RPS27A(1-76), ubc(1-76), UBB(1-76) (uba52), UBB(77-152) (uba52), UBB(153-228) (uba52), ubb(1-76)
  SKI/SKIL = any of skia, skilb
Evidence (PubMed): 11389444, 17591695, 17510063

Step 4. ATP1B4 binds SNW1
ATP1B4 [nuclear envelope] + SNW1 [nucleoplasm] -> ATP1B4:SNW1 [nucleoplasm]
Where:
  ATP1B4:SNW1 = complex of ATP1B4, SNW1
Evidence (PubMed): 17592128

Step 5. Degradation of SMAD2/3:SMAD4 complex
Ub-p-T-2S-SMAD2,3:SMAD4 -> (degraded)
Takes place in: nucleoplasm
Where:
  Ub-p-T-2S-SMAD2,3:SMAD4 = complex of 2 Ubiquitin, Ghost homologue of p-T,2S-SMAD2,3:SMAD4
Evidence (PubMed): 19917253

Genes (12): A0A0N4SUD2, E7F9R1, mapk1, mapk3, rps27a, skia, skilb, smad2, smad3a, snw1, uba52, ubc

These steps make up the pathway: Downregulation of SMAD2/3:SMAD4 transcriptional activity
Reactome R-DRE-2173795; GO: negative regulation of transcription by RNA polymerase II (GO:0000122)

Parent pathway: Transcriptional activity of SMAD2/SMAD3:SMAD4 heterotrimer

Evidence (PubMed): 17591695, 19135894, 22045334, 11427533, 10485843, 11389444, 10549282, 19917253, 16751101, 10199400, 10531062, 10535941, 21095583